A KEGG organism pathway
Organism: Amycolatopsis nalaikhensis (Prokaryotes > Bacteria > Actinomycetota > Amycolatopsis)
Genes are placed on KEGG's reference pathway by orthology. The organism may not use every step.
Only part of this genome's gene assignments is listed here.

Reactions
- D-Glucuronolactone <=> D-Glucarate. D-Glucuronolactone + NAD+ + 2 H2O <=> D-Glucarate + NADH + H+ (R02957, EC 1.2.1.3). Catalysed by aldehyde dehydrogenase (NAD+): QP939_08155.
- 2,5-Dioxopentanoate <=> 2-Oxoglutarate. 2,5-Dioxopentanoate + NADP+ + H2O <=> 2-Oxoglutarate + NADPH + H+ (R00264, EC 1.2.1.3). Catalysed by aldehyde dehydrogenase (NAD+): QP939_08155.

Name of this pathway: Ascorbate and aldarate metabolism - Amycolatopsis nalaikhensis
KEGG pathway anw00053
Class: Metabolism > Carbohydrate metabolism
